Fructose and mannose metabolism in Pseudonocardia spinosispora DSM 44797
Subsystem of EMBL GEMs Pseudonocardia spinosispora DSM 44797, a genome-scale metabolic model of Pseudonocardia spinosispora DSM 44797. It holds 4 reactions and 5 genes.
The model file names no subsystems; reactions are grouped by the subsystem or pathway that their identifiers have in BiGG, VMH, KEGG or MetaCyc, so a group may be only a fragment of its pathway.

reaction | equation | compartment | EC | gene rule | PMID
D Fructose 1 phosphate D glyceraldehyde 3 phosphate lyase | D-Fructose 1-phosphate <=> Dihydroxyacetone phosphate + D-Glyceraldehyde | cytosol | 4.1.2.13 | WP_028932755.1 | -
Mannose 1 phosphate guanylyltransferase | GTP + H+ + D-Mannose 1-phosphate => GDP-D-mannose + Diphosphate | cytosol | 2.7.7.13 | WP_028936645.1 | -
L-rhamnose transport via proton symport | H+ [extracellular space] + L-Rhamnose [extracellular space] => H+ [cytosol] + L-Rhamnose [cytosol] | several | - | WP_028934978.1 | -
D sorbitol dehydrogenase  D fructose producing | NAD+ + D-Sorbitol => D-Fructose + H+ + NADH | cytosol | 1.1.1.15 | WP_037074635.1 or WP_051342475.1 | -